# Cytoskeleton organisation > microfilament network > actin-membrane compartment interaction

Organism: Tarenaya hassleriana
Source: MapMan bin assignment (PLAZA 5.0)

Cytoskeleton organisation > microfilament network > actin-membrane compartment interaction > NET-type actin-membrane nexus protein families (15):
- THA.LOC104798693
- THA.LOC104827554
- THA.LOC104825990
- THA.LOC104808571
- THA.LOC104816795
- THA.LOC104817528
- THA.LOC104801249
- THA.LOC104807669
- THA.LOC104827396
- THA.LOC104803055
- THA.LOC104814924
- THA.LOC104826013
- THA.LOC104799790
- THA.LOC104816506
- THA.LOC104801195

Identifier: 20.2.5
Parent bin: Cytoskeleton organisation > microfilament network
Child terms with annotated genes: Cytoskeleton organisation > microfilament network > actin-membrane compartment interaction > NET-type actin-membrane nexus protein families (15)
